Path2Models BMID000000141554: Lipoic acid metabolism
Organism: Erwinia tasmaniensis Et1/99
4 reactions and 2 genes.
The model assigns no subsystems; reactions are grouped by the KEGG pathway of their KEGG reaction, so a group may be only a fragment of its pathway. Arrows are two-way because the pipeline did not curate directions.

1. protein N6-(octanoyl)lysine:sulfur sulfurtransferase, EC 2.8.1.8
   2 5'-deoxyadenosine + 2 L-methionine zwitterion + a [lipoyl-carrier protein] N6-lipoyl-L-lysine <-> 2 S-adenosyl-L-methionine + Protein N6-(octanoyl)lysine + 2 a sulfur acceptor  (intracellular)
   Genes: ETA_23590

2. octanoyl-[acp]:protein N6-octanoyltransferase, EC 2.3.1.181
   apoprotein + octanoyl-[acyl-carrier protein] <-> Protein N6-(octanoyl)lysine + holo-[acyl-carrier protein]  (intracellular)
   Genes: ETA_23580

3. lipoyl-[acp]:protein N6-lipoyltransferase, EC 2.3.1.181
   holo-[acyl-carrier protein] + a [lipoyl-carrier protein] N6-lipoyl-L-lysine <-> Lipoyl-[acp] + apoprotein  (intracellular)
   Genes: ETA_23580

4. octanoyl-[acp]:sulfur sulfurtransferase, EC 2.8.1.8
   2 5'-deoxyadenosine + 2 L-methionine zwitterion + Lipoyl-[acp] <-> 2 S-adenosyl-L-methionine + 2 a sulfur acceptor + octanoyl-[acyl-carrier protein]  (intracellular)
   Genes: ETA_23590